EMBL GEMs Deinococcus ficus DSM 19119: Aromatic Compounds Degradation, B Ketoadipate pathway
Organism: Deinococcus ficus DSM 19119
8 reactions and 2 genes.
The model file names no subsystems; reactions are grouped by the subsystem or pathway that their identifiers have in BiGG, VMH, KEGG or MetaCyc, so a group may be only a fragment of its pathway.

1. Benzoate 1,2-dioxygenase (BZ12DOX), EC 1.14.12.10
   H+ + NADH + O2 + Benzoate -> NAD+ + Cis-1,2-Dihydroxycyclohexa-3,5-diene-1-carboxylate  (cytosol)

2. 1,2-dihydrodihydroxybenzoate dehydrogenase (BZDIOLDH), EC 1.3.1.25
   NAD+ + Cis-1,2-Dihydroxycyclohexa-3,5-diene-1-carboxylate -> CO2 + NADH + Catechol  (cytosol)

3. Vanillateoxygen oxidoreductase  demethylating (VNTDM), EC 1.14.13.82
   H+ + NADH + O2 + Vanillate -> Formaldehyde + H2O + NAD+ + 3,4-Dihydroxybenzoate  (cytosol)

4. Protocatechuate 3 4 dioxygenase (PCADYOX), EC 1.13.11.3
   O2 + 3,4-Dihydroxybenzoate -> 2 H+ + Cis,cis-Butadiene-1,2,4-tricarboxylate  (cytosol)

5. MUCCY kt (MUCCY_kt), EC 5.5.1.2
   H+ + Cis,cis-Butadiene-1,2,4-tricarboxylate -> 4-Carboxymuconolactone  (cytosol)

6. 4CMLCL kt (4CMLCL_kt), EC 4.1.1.44
   H+ + 4-Carboxymuconolactone -> CO2 + 5-Oxo-4,5-dihydrofuran-2-acetate  (cytosol)
   Genes: WP_051307770.1

7. 3-oxoadipate enol-lactone hydrolase (OXOAEL), EC 3.1.1.24
   H2O + 5-Oxo-4,5-dihydrofuran-2-acetate -> H+ + 3-Oxoadipate  (cytosol)
   Genes: WP_081425924.1

8. 3-oxoadipate CoA-transferase (3OADPCOAT), EC 2.8.3.6
   Succinyl-CoA + 3-Oxoadipate -> 3-Oxoadipyl-CoA + Succinate  (cytosol)

Genes: WP_051307770.1, WP_081425924.1